Organism: Pseudorhizobium banfieldiae. Proteins placed by automatic annotation (unreviewed entries).

Sub-pathway: cob(II)yrinate a,c-diamide from precorrin-2 (aerobic route)
Step 9 of 10: hydrogenobyrinic acid a,c-diamide synthase (glutamine-hydrolyzing) (EC 6.3.5.9). Genes: cobB (NT26_3133, L0NJ59)
  hydrogenobyrinate + 2 L-glutamine + 2 ATP + 2 H2O = hydrogenobyrinate a,c-diamide + 2 L-glutamate + 2 ADP + 2 phosphate + 2 H(+) [RHEA:12544]

Sub-pathway: cob(II)yrinate a,c-diamide from sirohydrochlorin (anaerobic route)
Step 6 of 10: cobalt-precorrin-5B (C(1))-methyltransferase (EC 2.1.1.195). Genes: cbiD (NT26_3131, L0NIZ1)
  Co-precorrin-5B + S-adenosyl-L-methionine = Co-precorrin-6A + S-adenosyl-L-homocysteine [RHEA:26285]

Sub-pathway: adenosylcobalamin from cob(II)yrinate a,c-diamide
Step 2 of 7: corrinoid adenosyltransferase (EC 2.5.1.17). Genes: cobO (NT26_3116, L0NIX7), NT26_3411 (L0NJ80)
  2 cob(II)yrinate a,c diamide + reduced [electron-transfer flavoprotein] + 2 ATP = 2 adenosylcob(III)yrinate a,c-diamide + 2 triphosphate + oxidized [electron-transfer flavoprotein] + 3 H(+) [RHEA:11528]
  2 cob(II)alamin + reduced [electron-transfer flavoprotein] + 2 ATP = 2 adenosylcob(III)alamin + 2 triphosphate + oxidized [electron-transfer flavoprotein] + 3 H(+) [RHEA:28671]
Step 5 of 7: adenosylcobinamide-phosphate guanylyltransferase (EC 2.7.7.62); adenosylcobinamide kinase (EC 2.7.1.156). Genes: cobP (NT26_1986, L0NF74)
  adenosylcob(III)inamide phosphate + GTP + H(+) = adenosylcob(III)inamide-GDP + diphosphate [RHEA:22712]
  adenosylcob(III)inamide + ATP = adenosylcob(III)inamide phosphate + ADP + H(+) [RHEA:15769]
  adenosylcob(III)inamide + GTP = adenosylcob(III)inamide phosphate + GDP + H(+) [RHEA:15765]
Step 7 of 7: adenosylcobinamide-GDP ribazoletransferase (EC 2.7.8.26). Genes: cobS (NT26_1685, L0NEV0)
  alpha-ribazole 5'-phosphate + adenosylcob(III)inamide-GDP = adenosylcob(III)alamin 5'-phosphate + GMP + H(+) [RHEA:23560]
  alpha-ribazole + adenosylcob(III)inamide-GDP = adenosylcob(III)alamin + GMP + H(+) [RHEA:16049]

Not placed at a step:
Member: threonine-phosphate decarboxylase (EC 4.1.1.81). Genes: cobC (NT26_3113, L0NJ40)
  O-phospho-L-threonine + H(+) = (R)-1-aminopropan-2-yl phosphate + CO2 [RHEA:11492]
Other members. Genes: cobQ (NT26_3115, L0NIA2), cobI (NT26_3125, L0NIB2), cobM (NT26_3130, L0NIC4), NT26_3127 (L0NID0), cobJ (NT26_3126, L0NIY6), cobL (NT26_3128, L0NJ55), cobD (NT26_3114, L0NKL0), cobH (NT26_3124, L0NKL8)

Pathway: adenosylcobalamin biosynthesis (cofactor biosynthesis) in Pseudorhizobium banfieldiae.
